A KEGG organism pathway
Organism: Aeromonas allosaccharophila (Prokaryotes > Bacteria > other Gammaproteobacteria > Aeromonas)
Derived from the reference map by orthology, which does not show that the pathway is active here.

Reaction sequence 1
1) Nitrate => Nitrite. Nitrite + Acceptor + H2O <=> Nitrate + Reduced acceptor (R00798, EC 1.7.99.-). Catalysed by nitrate reductase (cytochrome): napA (I6G90_09010); nitrate reductase (cytochrome), electron transfer subunit: I6G90_08995. Alternatively: 2 Ferrocytochrome + Nitrate <=> 2 Ferricytochrome + Nitrite + H2O (R03071, EC 1.9.6.1). Catalysed by nitrate reductase (cytochrome): napA.
2) Nitrite => Ammonia. Ammonia + 3 NAD+ + 2 H2O <=> Nitrite + 3 NADH + 3 H+ (R00787, EC 1.7.1.15). Catalysed by nitrite reductase (NADH) large subunit: I6G90_15280; nitrite reductase (NADH) small subunit: nirD (I6G90_15285). Alternatively: Ammonia + 2 H2O + 6 Ferricytochrome c <=> Nitrite + 6 Ferrocytochrome c + 6 H+ (R05712, EC 1.7.2.2). Catalysed by nitrite reductase (cytochrome c-552): nrfA (I6G90_03855).

Further reactions
  Carbamoyl phosphate => Carbamate. ATP + Carbamate <=> ADP + Carbamoyl phosphate (R01395, EC 2.7.2.2). Catalysed by carbamate kinase: arcC (I6G90_04195), arcC (I6G90_17070).
  Ammonia => L-Glutamine. ATP + L-Glutamate + Ammonia <=> ADP + Orthophosphate + L-Glutamine (R00253, EC 6.3.1.2). Catalysed by glutamine synthetase: I6G90_15100, glnA (I6G90_16945).
  L-Glutamate <=> Ammonia. L-Glutamate + NAD+ + H2O <=> 2-Oxoglutarate + Ammonia + NADH + H+ (R00243, EC 1.4.1.2). Catalysed by glutamate dehydrogenase: I6G90_04910.
  L-Glutamate <=> Ammonia. L-Glutamate + NADP+ + H2O <=> 2-Oxoglutarate + Ammonia + NADPH + H+ (R00248, EC 1.4.1.13). Catalysed by glutamate synthase (NADPH) large chain: gltB (I6G90_03020); glutamate synthase (NADPH) small chain: I6G90_03015.
  L-Glutamine => L-Glutamate. 2 L-Glutamate + NADP+ <=> L-Glutamine + 2-Oxoglutarate + NADPH + H+ (R00114, EC 1.4.1.13). Catalysed by glutamate synthase (NADPH) large chain: gltB; glutamate synthase (NADPH) small chain: I6G90_03015.
  CO2 => HCO3-. HCO3- + H+ <=> CO2 + H2O (R10092, EC 4.2.1.1). Catalysed by carbonic anhydrase: can (I6G90_17675); carbonic anhydrase: I6G90_20470.
  Hydroxylamine => Ammonia. Ammonia + NAD+ + H2O <=> Hydroxylamine + NADH + H+ (R00143, EC 1.7.99.1). Catalysed by hydroxylamine reductase: hcp (I6G90_12255).
  2-Nitropropane => Nitrite. Ethylnitronate + Oxygen + Reduced FMN <=> Acetaldehyde + Nitrite + FMN + H2O (R00025, EC 1.13.12.16). Catalysed by nitronate monooxygenase: I6G90_11950.

Compounds on the reference map, across all species
Oxygen; CO2; Ammonia; L-Glutamate; Formate; L-Glutamine; Nitrite; Carbamoyl phosphate; Hydroxylamine; Nitrate; HCO3-; Formamide; Nitric oxide; Nitrogen; Nitrile; Nitrous oxide; Cyanate; Carbamate; Hydrazine; Nitroalkane

The pathway described above: Nitrogen metabolism - Aeromonas allosaccharophila
KEGG pathway aall00910
Class: Metabolism > Energy metabolism

The biological process of the nitrogen cycle is a complex interplay among different microorganisms catalyzing different reactions, where nitrogen is found in various oxidation states ranging from +5 in nitrate to -3 in ammonia. The core nitrogen cycle involves four reduction pathways and two oxidation pathways. Nitrogen fixation is the process of reducing atmospheric molecular nitrogen to ammonia, a biologically useful reduced form incorporated into amino acids and other vital compounds. The ability of fixing atmospheric nitrogen by the nitrogenase enzyme complex is present in restricted prokaryotes (diazotrophs). The other reduction pathways are assimilatory nitrate reduction and dissimilatory nitrate reduction both for conversion to ammonia, and denitrification. Denitrification is a respiration in which nitrate or nitrite is reduced as a terminal electron acceptor under low oxygen or anoxic conditions, producing gaseous nitrogen compounds (N2, NO and N2O) to the atmosphere. The two oxidation pathways are nitrification and anaerobic ammonium oxidation (anammox). Nitrification is the oxidation of ammonia (NH3) with oxygen into nitrite followed by the oxidation of nitrite into nitrate. The first step is performed by ammonia-oxidizing microorganisms (e.g., Nitrosomonas and Nitrosococcus) and the second step by nitrite-oxidizing microorganisms (e.g., Nitrobacter). Anammox is a biochemical process of oxidizing ammonium (NH4+) into dinitrogen gas (N2) using nitrite as an electron acceptor. It occurs in the anammoxosome, a membrane bound compartment inside the cytoplasm, of anammox bacteria (e.g., Planctomycetes).

Modules complete in this genome
  Dissimilatory nitrate reduction, nitrate => ammonia (M00530)

Related pathways
  Arginine biosynthesis; Alanine, aspartate and glutamate metabolism; Cyanoamino acid metabolism; Glyoxylate and dicarboxylate metabolism; Methane metabolism; Other carbon fixation pathways
